Heme biosynthesis in SAR92 clade bacterium H455

Genome GCA_024802545.1 (Gammaproteobacteria); 13 of 14 orthologous groups present.

- GlnS, Glutamyl-tRNA synthetase (COG0008; EC 6.1.1.17): NYF23_06410 (UVW36233.1, 493 aa), NYF23_07780 (UVW33940.1, 551 aa), NYF23_12460 (UVW36378.1, 303 aa)
- HemA, Glutamyl-tRNA reductase (COG0373; EC 1.2.1.70): NYF23_12575 (UVW34834.1, 418 aa)
- HemL, Glutamate-1-semialdehyde aminotransferase (COG0001; EC 5.4.3.8): NYF23_00045 (UVW35013.1, 430 aa)
- HemB, Delta-aminolevulinic acid dehydratase (porphobilinogen synthase) (COG0113; EC 4.2.1.24): NYF23_00050 (UVW35014.1, 338 aa)
- HemC, Porphobilinogen deaminase (COG0181; EC 2.5.1.61): NYF23_03440 (UVW35673.1, 326 aa)
- HemD, Uroporphyrinogen-III synthase (COG1587; EC 4.2.1.75): NYF23_03445 (UVW35674.1, 243 aa)
- HemE, Uroporphyrinogen-III decarboxylase (COG0407; EC 4.1.1.37): NYF23_11255 (UVW34580.1, 352 aa)
- HemF, Coproporphyrinogen III oxidase, oxygen-dependent (COG0408; EC 1.3.3.3): NYF23_01090 (UVW35215.1, 305 aa)
- HemN, Coproporphyrinogen III oxidase, SAM-dependent (COG0635; EC 1.3.98.3): NYF23_00365 (UVW35075.1, 369 aa), NYF23_08780 (UVW34121.1, 499 aa)
- FldA, Protoporphyrinogen IX dehydrogenase (menaquionone) (COG0716; EC 1.3.5.3): NYF23_03475 (UVW35680.1, 177 aa)
- HemJ, Protoporphyrinogen oxidase HemJ (COG1981; EC 1.3.99.-): NYF23_00040 (UVW35012.1, 142 aa)
- HemH, Protoheme ferro-lyase (ferrochelatase) (COG0276; EC 4.99.1.1): NYF23_03650 (UVW35714.1, 337 aa)
- CysG2, Siroheme synthase (precorrin-2 oxidase/ferrochelatase domain) (COG1648; EC 1.3.1.76): NYF23_08005 (UVW33980.1, 473 aa)
Not found in this genome: HemY (COG1232)
